# Two-component system - Xylella fastidiosa M12
KEGG pathway xfm02020
Organism: Xylella fastidiosa M12 (Prokaryotes > Bacteria > other Gammaproteobacteria > Xylella)
Genes are placed on KEGG's reference pathway by orthology. The organism may not use every step.
Class: Environmental Information Processing > Signal transduction

Interactions and regulation (reference wiring, genes placed by orthology)
Xfasm12_2163 [phoB] induces expression of Xfasm12_1655 [ALP].
Magnesium cation is linked to Xfasm12_1841 [phoQ] (relation type not given).
Xfasm12_1841 [phoQ] activates Xfasm12_1842 [phoP] by phosphorylation.
Polymyxin B is linked to Xfasm12_1841 [phoQ] (relation type not given).
Xfasm12_0287 [tctE] activates Xfasm12_0286 [tctD] by phosphorylation.
Nitrogen is linked to Xfasm12_1118 [glnL] (relation type not given).
Xfasm12_1118 [glnL] activates Xfasm12_1119 [glnG] by phosphorylation.
Xfasm12_1119 [glnG] induces expression of Xfasm12_1124 [glnA].
Xfasm12_2116 [pilS] activates the complex of Xfasm12_2115 [pilR] + Xfasm12_0756 [rpoN] by phosphorylation.
The complex of Xfasm12_2115 [pilR] + Xfasm12_0756 [rpoN] induces expression of Xfasm12_0638 [pilA] group (Xfasm12_0638 [pilA], Xfasm12_0896 [pilA], Xfasm12_2109 [pilA], Xfasm12_2112 [pilA]).
The complex of Xfasm12_1019 [pilJ] + Xfasm12_1020 [chpA] + Xfasm12_1018 [pilI] activates Xfasm12_1017 [pilG] and Xfasm12_1789 [pilH] by phosphorylation.
Xfasm12_1020 [chpA] activates Xfasm12_1021 [chpB] by phosphorylation.
Xfasm12_1021 [chpB] inhibits Xfasm12_1019 [pilJ] by demethylation.
Xfasm12_1260 [algZ] activates Xfasm12_1259 [algR] by phosphorylation.
cis-11-Methyl-2-dodecenoic acid/12-Methyltetradecanoic acid is linked to Xfasm12_0459 [rpfC] (relation type not given).
Xfasm12_0459 [rpfC] activates Xfasm12_0458 [rpfG] by phosphorylation.
Xfasm12_0459 [rpfC] dissociates from Xfasm12_0460 [rpfF].
Xfasm12_0458 [rpfG] acts indirectly on Xfasm12_0756 [rpoN].
Xfasm12_2148 [regB] activates Xfasm12_2149 [regA] by phosphorylation.
Xfasm12_2149 [regA] induces expression of Xfasm12_1945 [UQCRFS1] and Xfasm12_1944 [CYTB].

Genes
Xfasm12_1945: Ubiquinol--cytochrome-c reductase [K00411; EC 7.1.1.8]
Xfasm12_1944: ubiquinol cytochrome C oxidoreductase, cytochrome B subunit [K00412]
Xfasm12_1655: alkaline phosphatase [K01077; EC 3.1.3.1]
Xfasm12_2256: Cellulase [K01179; EC 3.2.1.4]
Xfasm12_1263: beta-lactamase-like protein [K01467; EC 3.5.2.6]
Xfasm12_1124: Glutamate--ammonia ligase [K01915; EC 6.3.1.2]
Xfasm12_0712: cytochrome oxidase assembly protein [K02259; EC 1.17.99.9]
Xfasm12_0001: chromosomal replication initiator [K02313]
Xfasm12_0638: fimbrillin [K02650]
Xfasm12_0896: fimbrillin [K02650]
Xfasm12_2109: fimbrial protein [K02650]
Xfasm12_2112: fimbrial protein [K02650]
Xfasm12_1017: response regulator receiver protein [K02657]
Xfasm12_1789: response regulator receiver protein [K02658]
Xfasm12_1018: pilus biogenesis protein [K02659]
Xfasm12_1019: putative methyl-accepting chemotaxis sensory transducer [K02660]
Xfasm12_2115: response regulator receiver protein [K02667]
Xfasm12_2116: two-component system, sensor protein [K02668; EC 2.7.13.3]
Xfasm12_0756: RNA polymerase sigma-54 factor [K03092]
Xfasm12_0102: carbon storage regulator [K03563]
Xfasm12_0250: heat shock protein [K04771; EC 3.4.21.107]
Xfasm12_1440: periplasmic protease [K04771; EC 3.4.21.107]
Xfasm12_1020: putative CheA signal transduction histidine kinase [K06596]
Xfasm12_1021: glutamate methyltransferase [K06597]
Xfasm12_1022: putative chemotaxis protein [K06598]
Xfasm12_1968: peptidase [K07260; EC 3.4.17.14]
Xfasm12_0063: outer membrane usher protein precursor [K07347]
Xfasm12_1841: two-component system, sensor protein [K07637; EC 2.7.13.3]
Xfasm12_0287: two-component system, sensor protein [K07649; EC 2.7.13.3]
Xfasm12_2163: response regulator receiver protein [K07657]
Xfasm12_1842: response regulator receiver protein [K07660]
Xfasm12_2177: response regulator receiver protein [K07689]
Xfasm12_1118: two-component system, sensor protein [K07708; EC 2.7.13.3]
Xfasm12_1119: response regulator receiver protein [K07712]
Xfasm12_0286: response regulator receiver protein [K07774]
Xfasm12_1550: acriflavin resistance protein D [K07788]
Xfasm12_1260: two-component system, sensor protein [K08082; EC 2.7.13.3]
Xfasm12_1259: response regulator receiver protein [K08083]
Xfasm12_1500: sodium transport system permease protein [K09696]
Xfasm12_1501: sodium ABC transporter ATP-binding protein [K09697; EC 7.2.2.4]
Xfasm12_0459: regulator of pathogenicity factors [K10715; EC 2.7.13.3]
Xfasm12_0879: cAMP-regulatory protein [K10914]
Xfasm12_2156: outer membrane export factor [K12340]
Xfasm12_0458: response regulator receiver protein [K13815]
Xfasm12_0460: enoyl-CoA hydratase [K13816]
Xfasm12_1243: conserved hypothetical protein [K14205; EC 2.3.2.3]
Xfasm12_2148: two-component system, sensor protein [K15011; EC 2.7.13.3]
Xfasm12_2149: response regulator receiver protein [K15012]
Xfasm12_0598: Cellulase [K19668; EC 3.2.1.91]
Xfasm12_1328: protein tyrosine phosphatase [K25307; EC 3.1.3.48]
